# Multi-process regulation > phosphatidylinositol and inositol phosphate system > biosynthesis > lyso-phosphatidylinositol acyltransferase (LPIAT)

Organism: Saccharum spontaneum
Source: MapMan bin assignment (PLAZA 5.0)

Genes assigned to this bin (2):
- Sspon.03G0027530-1B
- Sspon.03G0027530-1P

Identifier: 27.5.1.2
Parent bin: Multi-process regulation > phosphatidylinositol and inositol phosphate system > biosynthesis
